Organism: Panicum virgatum
Source: SwitchgrassCyc enzyme list, placed on PMN pathways by enzyme name (computationally predicted pathway/genome database)

Reaction steps:
1. β-D-fructofuranose 6-phosphate <=> D-mannopyranose 6-phosphate (EC 5.3.1.8)
   enzyme: mannose-6-phosphate isomerase, encoded by Pavir.8KG313400, Pavir.6NG195715, Pavir.2KG048600, Pavir.6NG195709, Pavir.5NG127100, Pavir.6KG185700, Pavir.5KG118500, Pavir.8NG277400
2. D-mannopyranose 6-phosphate => α-D-mannose 1-phosphate (EC 5.4.2.8)
   enzyme: phosphomannomutase, encoded by Pavir.4NG174900, Pavir.4KG114900, Pavir.7KG371800, Pavir.4KG104100, Pavir.4KG127615, Pavir.2KG232200, Pavir.9KG001606, Pavir.9NG725100, Pavir.2NG272900, Pavir.4NG174911
3. H+ + α-D-mannose 1-phosphate + GTP => GDP-α-D-mannose + diphosphate (EC 2.7.7.13)
   enzyme: mannose-1-phosphate guanylyltransferase, encoded by Pavir.9NG649800, Pavir.1NG296219, Pavir.5NG587900, Pavir.9KG629300, Pavir.9KG499726, Pavir.5KG626100, Pavir.4NG205100, Pavir.9NG704700
4. GDP-α-D-mannose <=> GDP-β-L-galactose (EC 5.1.3.18)
   enzyme: GDP-D-mannose:GDP-L-gulose epimerase, encoded by Pavir.8KG303400, Pavir.6NG069800, Pavir.9KG292900, Pavir.6KG059700, Pavir.8NG269600, Pavir.9NG387700
5. GDP-β-L-galactose + phosphate => H+ + GDP + β-L-galactose 1-phosphate (EC 2.7.7.69)
   enzyme: GDP-L-galactose phosphorylase, encoded by Pavir.3NG069300, Pavir.5NG012527, Pavir.3NG283800, Pavir.3KG058300, Pavir.3KG536500, Pavir.5KG700100
6. β-L-galactose 1-phosphate + H2O => L-galactopyranose + phosphate (EC 3.1.3.93)
   enzyme: L-galactose 1-phosphate phosphatase, encoded by Pavir.5NG170300, Pavir.5KG170400
7. L-galactopyranose + NAD+ => H+ + L-galactono-1,4-lactone + NADH (EC 1.1.1.316)
   enzyme: L-galactose dehydrogenase, encoded by Pavir.3NG199678, Pavir.3KG407100
8. 2 oxidized c-type cytochrome + L-galactono-1,4-lactone => L-ascorbate + 2 reduced c-type cytochrome + 3 H+ (EC 1.3.2.3)
   enzyme: L-galactono-1,4-lactone dehydrogenase, encoded by Pavir.8KG033500, Pavir.3NG010290, Pavir.8NG030000

Genes (45): Pavir.8KG313400, Pavir.6NG195715, Pavir.2KG048600, Pavir.6NG195709, Pavir.5NG127100, Pavir.6KG185700, Pavir.5KG118500, Pavir.8NG277400, Pavir.4NG174900, Pavir.4KG114900, Pavir.7KG371800, Pavir.4KG104100, Pavir.4KG127615, Pavir.2KG232200, Pavir.9KG001606, Pavir.9NG725100, Pavir.2NG272900, Pavir.4NG174911, Pavir.9NG649800, Pavir.1NG296219, Pavir.5NG587900, Pavir.9KG629300, Pavir.9KG499726, Pavir.5KG626100, Pavir.4NG205100, Pavir.9NG704700, Pavir.8KG303400, Pavir.6NG069800, Pavir.9KG292900, Pavir.6KG059700, Pavir.8NG269600, Pavir.9NG387700, Pavir.3NG069300, Pavir.5NG012527, Pavir.3NG283800, Pavir.3KG058300, Pavir.3KG536500, Pavir.5KG700100, Pavir.5NG170300, Pavir.5KG170400, Pavir.3NG199678, Pavir.3KG407100, Pavir.8KG033500, Pavir.3NG010290, Pavir.8NG030000

This is the pathway L-ascorbate biosynthesis I (L-galactose pathway)

Identifier: PWY-882
Synonyms: vitamin C biosynthesis; ascorbic acid biosynthesis; L-ascorbic acid biosynthesis I; Smirnoff-Wheeler pathway
Pathway class: Ascorbate Biosynthesis
Evidence in the reference record: computational

Summary (from the reference record of this pathway):
Ascorbate (vitamin C) is an important antioxidant and an enzyme cofactor. Higher plants and higher animals (but not humans) can synthesize ascorbate. Plants provide the major dietary vitamin C source for humans. The plant ascorbate biosynthesis pathways have only been recently proposed. They differ from what was found in mammals. About the different routes of ascorbate biosynthesis in plants: The existence of alternative routes in plants and the contribution of each route to ascorbate biosynthesis in vivo have been under debate. Wheeler et al originally proposed a so called linear L-galactose pathway (depicted here) that will require PMI (phosphomannose isomerase), PMM (phosphomannomutase) and VTC1 (GDP-D-mannose pyrophosphorylase) among the others [PMID 9620799]. The failure of detecting PMI activity in many plants in the past has prompted the search for alternative routes and the subsequent proposal of the L-gulose pathway (see L-ascorbate biosynthesis II (plants, L-gulose pathway)) [PMID 12954627], VTC2 cycle (see VTC2 cycle) [PMID 17485667], and extended VTC2 cycle (see extended VTC2 cycle) [PMID 17950389]. However, the recent detection of PMI activity in Arabidopsis, the lower ascorbate contents observed in a PMI silencing line of tobacco, and conversely the higher ascorbate contents obtained in a PMI over-expressing line, and the lower ascorbate levels in the Arabidopsis VTC1 mutants all argue in favor of the linear L-galactose pathway (reviewed in [PMID 18824398]). Another controversial is on VTC2/VTC5. Two activities of VTC2 have been reported, GDP-L-galactose phosphorylase and GDP-L-galactose: hexose-1-P guanylyltransferase. One study suggested the major activity of VTC2 being the guanylyltransferase activity [PMID 17485667], whereas another study suggested phosphorylase being the major activity of VTC2 [PMID 17462988]. The guanylyltransferase activity is critical for the VTC2 cycle and the extended VTC2 cycle. Nonetheless, both activities lead to the formation of L-galactose-1-P, an intermediate in the L-galactose pathway. Arabidopsis double mutants of VTC2/VTC5 are seedling lethal, which can be rescued by supplementation with L-galactose [PMID 17877701]. It demonstrates that the L-galactose pathway is a critical source of ascorbate, at least in Arabidopsis. The extended VTC2 cycle, includes an extra yet unidentified enzyme in comparison with the VTC2 cycle. The putative GDP-D-mannose 2"-epimerase catalyzes the reversible conversion of GDP-D-glucose to GDP-D-mannose. GDP-D-glucose, that can be formed by VTC2, strongly inhibits the GDP-D-mannose 3",5"-epimerase, another enzyme in the VTC2 cycle. Thus, the conversion of the "toxic" GDP-D-glucose by the extended VTC2 cycle puts the pathway in favor over the original VTC2 cycle (reviewed in [PMID 17950389]). In addition, the extended VTC2 cycle can make direct use of D-glucose-1-P which is derived from photosynthesis. The intermediate GDP-sugars in ascorbate biosynthesis are also substrates for cell wall polysaccharides and protein glycosylation. Regulation of ascorbate biosynthesis: Ascorabte biosynthesis is regulated at multiple levels (reviewed in [PMID 18824398]). Jasmonates, which have been shown to increase ascorbate levels in Arabidopsis, were found to induce expression of several genes in the ascorbate biosynthesis pathway, including VTC1, GME (GDP-D-mannose 3",5"-epimerase), and VTC2/VTC5. In addition, VTC2/VTC5, VTC4 (L-galactose-1-P phosphatase), and L-galactono-1,4-lactone dehydrogenase which catalyzes the last step of the L-galactose pathway, were shown regulated by light. The enzyme activity of GME was found under feedback inhibition. Feedback inhibition of VTC2, not at the enzyme activity level, were indicated at the transcriptional level. Experiments with Arabidopsis cell suspension culture indicate that the rate limiting step in ascorbate biosynthesis occurs between D-mannose and L-galactose [PMID 10517845, 16413588]. GME possibly catalyzes the rate limiting step in this pathway [PMID 16413588].
